Thiamine diphosphate biosynthesis in Bifidobacterium callitrichos

Class: Cofactor biosynthesis. Proteins placed by automatic annotation (unreviewed entries).

Sub-pathway: 4-amino-2-methyl-5-diphosphomethylpyrimidine from 5-amino-1-(5-phospho-D-ribosyl)imidazole
Step 2 of 3: hydroxymethylpyrimidine kinase (EC 2.7.1.49); phosphooxymethylpyrimidine kinase (EC 2.7.4.7). Genes: thiD (CPA40_07170, A0A2T3G9Q2)
  4-amino-5-hydroxymethyl-2-methylpyrimidine + ATP = 4-amino-2-methyl-5-(phosphooxymethyl)pyrimidine + ADP + H(+) [RHEA:23096]
  4-amino-2-methyl-5-(phosphooxymethyl)pyrimidine + ATP = 4-amino-2-methyl-5-(diphosphooxymethyl)pyrimidine + ADP [RHEA:19893]

Sub-pathway: 4-methyl-5-(2-phosphoethyl)-thiazole from 5-(2-hydroxyethyl)-4-methylthiazole
Step 1 of 1: hydroxyethylthiazole kinase (EC 2.7.1.50). Genes: thiM (CPA40_07155, A0A2T3G9Y6)
  5-(2-hydroxyethyl)-4-methylthiazole + ATP = 4-methyl-5-(2-phosphooxyethyl)-thiazole + ADP + H(+) [RHEA:24212]

Not placed at a step:
Member: phosphomethylpyrimidine synthase (EC 4.1.99.17); thiamine phosphate synthase (EC 2.5.1.3). Genes: thiE (CPA40_07160, A0A2T3G9T1)
  5-amino-1-(5-phospho-beta-D-ribosyl)imidazole + S-adenosyl-L-methionine = 4-amino-2-methyl-5-(phosphooxymethyl)pyrimidine + CO + 5'-deoxyadenosine + formate + L-methionine + 3 H(+) [RHEA:24840]
  2-[(2R,5Z)-2-carboxy-4-methylthiazol-5(2H)-ylidene]ethyl phosphate + 4-amino-2-methyl-5-(diphosphooxymethyl)pyrimidine + 2 H(+) = thiamine phosphate + CO2 + diphosphate [RHEA:47844]
  4-methyl-5-(2-phosphooxyethyl)-thiazole + 4-amino-2-methyl-5-(diphosphooxymethyl)pyrimidine + H(+) = thiamine phosphate + diphosphate [RHEA:22328]
  2-(2-carboxy-4-methylthiazol-5-yl)ethyl phosphate + 4-amino-2-methyl-5-(diphosphooxymethyl)pyrimidine + 2 H(+) = thiamine phosphate + CO2 + diphosphate [RHEA:47848]
Member: thiazole synthase (EC 2.8.1.10). Genes: thiG (CPA40_01400, A0A2T3GDM6)
  [ThiS sulfur-carrier protein]-C-terminal-Gly-aminoethanethioate + 2-iminoacetate + 1-deoxy-D-xylulose 5-phosphate = [ThiS sulfur-carrier protein]-C-terminal Gly-Gly + 2-[(2R,5Z)-2-carboxy-4-methylthiazol-5(2H)-ylidene]ethyl phosphate + 2 H2O + H(+) [RHEA:26297]
Member: aminopyrimidine aminohydrolase (EC 3.5.99.2). Genes: tenA (CPA40_00550, A0A2T3GD09)
  4-amino-5-aminomethyl-2-methylpyrimidine + H2O = 4-amino-5-hydroxymethyl-2-methylpyrimidine + NH4(+) [RHEA:31799]
  thiamine + H2O = 5-(2-hydroxyethyl)-4-methylthiazole + 4-amino-5-hydroxymethyl-2-methylpyrimidine + H(+) [RHEA:17509]
